Organism: Vaccinium macrocarpon
Source: MapMan bin assignment (PLAZA 5.0)

Genes assigned to this bin (1):
- vmacro13083

MapMan bin: Protein translocation > chloroplast > thylakoid membrane Sec1 translocation system > component SecY1
Identifier: 23.1.5.2
Parent bin: Protein translocation > chloroplast > thylakoid membrane Sec1 translocation system
